# Lipoic acid metabolism - Acidithiobacillus thiooxidans
KEGG pathway atx00785
Organism: Acidithiobacillus thiooxidans (Prokaryotes > Bacteria > other Pseudomonadota > Acidithiobacillus)
Genes are placed on KEGG's reference pathway by orthology. The organism may not use every step.
Class: Metabolism > Metabolism of cofactors and vitamins

Pyruvate oxidation, pyruvate => acetyl-CoA (module M00307, complete in this genome)
Step 1: Pyruvate + Thiamin diphosphate => 2-(alpha-Hydroxyethyl)thiamine diphosphate. Pyruvate + Thiamin diphosphate <=> 2-(alpha-Hydroxyethyl)thiamine diphosphate + CO2 (R00014, EC 1.2.4.1). Catalysed by pyruvate dehydrogenase E1 component subunit alpha: pdhA (GCD22_02074), pdhA (GCD22_00164); pyruvate dehydrogenase E1 component subunit beta: pdhB (GCD22_02075), pdhB (GCD22_00165).
Step 2: 2-(alpha-Hydroxyethyl)thiamine diphosphate + Enzyme N6-(lipoyl)lysine <=> [Dihydrolipoyllysine-residue acetyltransferase] S-acetyldihydrolipoyllysine + Thiamin diphosphate (R03270, EC 1.2.4.1). Catalysed by pyruvate dehydrogenase E1 component subunit alpha: pdhA; pyruvate dehydrogenase E1 component subunit beta: pdhB.
Step 3: [Dihydrolipoyllysine-residue acetyltransferase] S-acetyldihydrolipoyllysine => Acetyl-CoA + Enzyme N6-(dihydrolipoyl)lysine. Acetyl-CoA + Enzyme N6-(dihydrolipoyl)lysine <=> CoA + [Dihydrolipoyllysine-residue acetyltransferase] S-acetyldihydrolipoyllysine (R02569, EC 2.3.1.12). Catalysed by pyruvate dehydrogenase E2 component (dihydrolipoyllysine-residue acetyltransferase): lta2 (GCD22_02076).
* Alternative to steps 1-3: Pyruvate => Acetyl-CoA. Pyruvate + CoA + NAD+ <=> Acetyl-CoA + CO2 + NADH + H+ (R00209, EC 1.2.1.104). Catalysed by pyruvate dehydrogenase E1 component subunit alpha: pdhA; pyruvate dehydrogenase E1 component subunit beta: pdhB; dihydrolipoyl dehydrogenase: gor (GCD22_01300), acoL (GCD22_02070), pdhD (GCD22_00166); pyruvate dehydrogenase E2 component (dihydrolipoyllysine-residue acetyltransferase): lta2.
Step 4: Enzyme N6-(dihydrolipoyl)lysine <=> Enzyme N6-(lipoyl)lysine. Enzyme N6-(dihydrolipoyl)lysine + NAD+ <=> Enzyme N6-(lipoyl)lysine + NADH + H+ (R07618, EC 1.8.1.4). Catalysed by dihydrolipoyl dehydrogenase: gor, acoL, pdhD.

Lipoic acid biosynthesis, plants and bacteria, octanoyl-ACP => dihydrolipoyl-E2/H (module M00881, complete in this genome)
Step 1: Octanoyl-[acp] => [Lipoyl-carrier protein E2]-N6-octanoyl-L-lysine. Octanoyl-[acp] + Lipoyl-carrier protein E2 <=> [Lipoyl-carrier protein E2]-N6-octanoyl-L-lysine + Acyl-carrier protein (R12427, EC 2.3.1.181). Catalysed by lipoyl(octanoyl) transferase: lipB (GCD22_03175).
Step 2: [Lipoyl-carrier protein E2]-N6-octanoyl-L-lysine => Enzyme N6-(dihydrolipoyl)lysine. [Lipoyl-carrier protein E2]-N6-octanoyl-L-lysine + [Fe-S] cluster scaffold protein carrying a [4Fe-4S]2+ cluster + 2 S-Adenosyl-L-methionine + 2 Reduced [2Fe-2S] ferredoxin + 8 H+ <=> Enzyme N6-(dihydrolipoyl)lysine + [Fe-S] cluster scaffold protein + 2 Hydrogen sulfide + 4 Fe2+ + 2 L-Methionine + 2 5'-Deoxyadenosine + 2 Oxidized [2Fe-2S] ferredoxin (R12423, EC 2.8.1.8). Catalysed by lipoyl synthase: lipA (GCD22_03176).
Step 3: From the substrate of step 1: Octanoyl-[acp] => [Glycine cleavage system H]-N6-octanoyl-L-lysine. Octanoyl-[acp] + Glycine cleavage system H <=> [Glycine cleavage system H]-N6-octanoyl-L-lysine + Acyl-carrier protein (R12428, EC 2.3.1.181). Catalysed by lipoyl(octanoyl) transferase: lipB.
Step 4: [Glycine cleavage system H]-N6-octanoyl-L-lysine => Dihydrolipoylprotein. [Glycine cleavage system H]-N6-octanoyl-L-lysine + [Fe-S] cluster scaffold protein carrying a [4Fe-4S]2+ cluster + 2 S-Adenosyl-L-methionine + 2 Reduced [2Fe-2S] ferredoxin + 8 H+ <=> Dihydrolipoylprotein + [Fe-S] cluster scaffold protein + 2 Hydrogen sulfide + 4 Fe2+ + 2 L-Methionine + 2 5'-Deoxyadenosine + 2 Oxidized [2Fe-2S] ferredoxin (R12424, EC 2.8.1.8). Catalysed by lipoyl synthase: lipA.

Glycine cleavage system (module M00621, complete in this genome)
Step 1: Glycine + Lipoylprotein <=> [Protein]-S8-aminomethyldihydrolipoyllysine + CO2 (R03425, EC 1.4.4.2). Catalysed by glycine cleavage system P protein (glycine dehydrogenase) subunit 1: gcvPA (GCD22_01013); glycine cleavage system P protein (glycine dehydrogenase) subunit 2: gcvPB (GCD22_01014).
Step 2: [Protein]-S8-aminomethyldihydrolipoyllysine + Tetrahydrofolate <=> Dihydrolipoylprotein + 5,10-Methylenetetrahydrofolate + Ammonia (R04125, EC 2.1.2.10). Catalysed by glycine cleavage system T protein (aminomethyltransferase): gcvT (GCD22_01011).
Step 3: Dihydrolipoylprotein <=> Lipoylprotein. Dihydrolipoylprotein + NAD+ <=> Lipoylprotein + NADH + H+ (R03815, EC 1.8.1.4). Catalysed by dihydrolipoyl dehydrogenase: gor, acoL, pdhD.
Step 4: From the substrate of step 2: Glycine + Tetrahydrofolate => Ammonia + 5,10-Methylenetetrahydrofolate. Glycine + Tetrahydrofolate + NAD+ <=> 5,10-Methylenetetrahydrofolate + Ammonia + CO2 + NADH + H+ (R01221, EC 1.4.1.27). Catalysed by glycine cleavage system P protein (glycine dehydrogenase) subunit 1: gcvPA; glycine cleavage system P protein (glycine dehydrogenase) subunit 2: gcvPB; dihydrolipoyl dehydrogenase: gor, acoL, pdhD; glycine cleavage system T protein (aminomethyltransferase): gcvT; glycine cleavage system H protein: gcvH3 (GCD22_02898), gcvH3 (GCD22_03144), gcvH3 (GCD22_02685), gcvH (GCD22_01012), gcvH2 (GCD22_01565), gcvH3 (GCD22_01473), gcvH5 (GCD22_03142).

Further reactions
* [Glycine cleavage system H]-N6-octanoyl-L-lysine <=> Dihydrolipoylprotein (R12691). Catalysed by lipoyl synthase: GCD22_03141; lipoyl synthase: GCD22_03138.
* (R)-Lipoate => Lipoyl-AMP. ATP + (R)-Lipoate <=> Diphosphate + Lipoyl-AMP (R07770, EC 6.3.1.20). Catalysed by lipoate---protein ligase: lipM (GCD22_03140).
* Octanoic acid => [Lipoyl-carrier protein E2]-N6-octanoyl-L-lysine. ATP + Octanoic acid + Lipoyl-carrier protein E2 <=> [Lipoyl-carrier protein E2]-N6-octanoyl-L-lysine + AMP + Diphosphate (R12429, EC 6.3.1.20). Catalysed by lipoate---protein ligase: lipM.
* (R)-Lipoate => Lipoylprotein. ATP + (R)-Lipoate + Glycine cleavage system H <=> Lipoylprotein + AMP + Diphosphate (R12433, EC 6.3.1.20). Catalysed by lipoate---protein ligase: lipM.
* Dihydrolipoate => Dihydrolipoyl-AMP. ATP + Dihydrolipoate <=> Dihydrolipoyl-AMP + Diphosphate (R12434). Catalysed by lipoate---protein ligase: lipM.
* (R)-Lipoate => Enzyme N6-(lipoyl)lysine. ATP + (R)-Lipoate + Lipoyl-carrier protein E2 <=> Enzyme N6-(lipoyl)lysine + AMP + Diphosphate (R12449, EC 6.3.1.20). Catalysed by lipoate---protein ligase: lipM.

Modules complete in this genome
* Glycine cleavage system (M00621)
* Pyruvate oxidation, pyruvate => acetyl-CoA (M00307)
* Lipoic acid biosynthesis, plants and bacteria, octanoyl-ACP => dihydrolipoyl-E2/H (M00881)
